One subsystem of AGORA2 Enterococcus flavescens ERR2221403, a genome-scale metabolic model of Enterococcus flavescens ERR2221403, version 2.01: 6 reactions and 4 genes.

1. Acetyl-L,L-diaminopimelate aminotransferase, EC 2.6.1.-
   2-Oxoglutarate + N6-Acetyl-LL-2,6-diaminoheptanedioate <=> N Acetyl L 2 amino 6 oxopimelate + L-glutamate  (cytosol)
   Genes: ERR2221403.contigs.RAST.CDS.1585

2. N-acetyl-L,L-diaminopimelate deacetylase irreversible
   H2O + N6-Acetyl-LL-2,6-diaminoheptanedioate => LL-2,6-Diaminoheptanedioate + Acetate  (cytosol)
   Genes: ERR2221403.contigs.RAST.CDS.1728

3. diaminopimelate epimerase, EC 5.1.1.7
   LL-2,6-Diaminoheptanedioate <=> meso-2,6-Diaminoheptanedioate  (cytosol)
   Genes: ERR2221403.contigs.RAST.CDS.1730

4. diaminopimelate decarboxylase, EC 4.1.1.20
   meso-2,6-Diaminoheptanedioate + H+ => CO2 + L-lysine  (cytosol)
   Genes: ERR2221403.contigs.RAST.CDS.1729

5. lysine decarboxylase, EC 4.1.1.18
   H+ + L-lysine => 1,5-Diaminopentane + CO2  (cytosol)

6. L-2-Amino-6-oxopimelate conversion to 2,3,4,5-Tetrahydrodipicolinate (spontaneous)
   L-2-Amino-6-oxopimelate => H2O + H+ + 2,3,4,5-Tetrahydrodipicolinate  (cytosol)

Genes: ERR2221403.contigs.RAST.CDS.1585, ERR2221403.contigs.RAST.CDS.1728, ERR2221403.contigs.RAST.CDS.1729, ERR2221403.contigs.RAST.CDS.1730

Subsystem: Lysine metabolism